Menaquinone biosynthesis in Candidatus Methanomassiliicoccus intestinalis Issoire-Mx1

Genome GCF_000404225.1 (Thermoplasmatota); 3 of 12 orthologous groups present.

- MenH, 2-succinyl-6-hydroxy-2,4-cyclohexadiene-1-carboxylate synthase (COG0596; EC 4.2.99.20): H729_RS07560 (WP_020449417.1, 280 aa)
  5-enolpyruvoyl-6-hydroxy-2-succinyl-cyclohex-3-ene-1-carboxylate = (1R,6R)-6-hydroxy-2-succinyl-cyclohexa-2,4-diene-1-carboxylate + pyruvate
- MenE/FadK, O-succinylbenzoic acid-CoA ligase (COG0318; EC 6.2.1.26): H729_RS07565 (WP_020449419.1, 549 aa)
  2-succinylbenzoate + ATP + CoA = 2-succinylbenzoyl-CoA + AMP + diphosphate
- MenA, 1,4-dihydroxy-2-naphthoate polyprenyltransferase (COG1575; EC 2.5.1.74): H729_RS03560 (WP_020448634.1, 319 aa), H729_RS05130 (WP_020448941.1, 307 aa)
  an all-trans-polyprenyl diphosphate + 1,4-dihydroxy-2-naphthoate + H(+) = a 2-demethylmenaquinol + CO2 + diphosphate
Not found in this genome: MenF (COG1169), MenD (COG1165), MenC (COG1441), MenB (COG0447), FadM (COG0824), MqnA (COG1427), Add (COG1816), MtnN (COG0775), MqnD (COG2107)
